L-histidine biosynthesis in Pseudomonas laurylsulfativorans

Class: Amino-acid biosynthesis. Proteins placed by automatic annotation (unreviewed entries).

Sub-pathway: L-histidine from 5-phospho-alpha-D-ribose 1-diphosphate
Step 1 of 9: ATP phosphoribosyltransferase (EC 2.4.2.17). Genes: hisG (B0D71_07045, A0A2S3VRZ4)
  1-(5-phospho-beta-D-ribosyl)-ATP + diphosphate = 5-phospho-alpha-D-ribose 1-diphosphate + ATP [RHEA:18473]
Step 2 of 9: phosphoribosyl-ATP diphosphatase (EC 3.6.1.31). Genes: hisE (B0D71_25495, A0A2S3VI89)
  1-(5-phospho-beta-D-ribosyl)-ATP + H2O = 1-(5-phospho-beta-D-ribosyl)-5'-AMP + diphosphate + H(+) [RHEA:22828]
Step 3 of 9: phosphoribosyl-AMP cyclohydrolase (EC 3.5.4.19); phosphoribosyl-ATP diphosphatase (EC 3.6.1.31). Genes: hisI (B0D71_25500, A0A2S3VHH9)
  1-(5-phospho-beta-D-ribosyl)-5'-AMP + H2O = 1-(5-phospho-beta-D-ribosyl)-5-[(5-phospho-beta-D-ribosylamino)methylideneamino]imidazole-4-carboxamide [RHEA:20049]
  1-(5-phospho-beta-D-ribosyl)-ATP + H2O = 1-(5-phospho-beta-D-ribosyl)-5'-AMP + diphosphate + H(+) [RHEA:22828]
Step 4 of 9: 1-(5-phosphoribosyl)-5-[(5-phosphoribosylamino)methylideneamino]imidazole-4-carboxamide isomerase (EC 5.3.1.16). Genes: hisA (B0D71_23355, A0A2S3VJD0)
  1-(5-phospho-beta-D-ribosyl)-5-[(5-phospho-beta-D-ribosylamino)methylideneamino]imidazole-4-carboxamide = 5-[(5-phospho-1-deoxy-D-ribulos-1-ylimino)methylamino]-1-(5-phospho-beta-D-ribosyl)imidazole-4-carboxamide [RHEA:15469]
Step 5 of 9: imidazole glycerol-phosphate synthase (EC 4.3.2.10). Genes: hisF (B0D71_23360, A0A2S3VJ76)
  5-[(5-phospho-1-deoxy-D-ribulos-1-ylimino)methylamino]-1-(5-phospho-beta-D-ribosyl)imidazole-4-carboxamide + L-glutamine = D-erythro-1-(imidazol-4-yl)glycerol 3-phosphate + 5-amino-1-(5-phospho-beta-D-ribosyl)imidazole-4-carboxamide + L-glutamate + H(+) [RHEA:24793]
Step 5 of 9: imidazole glycerol-phosphate synthase (EC 4.3.2.10); glutaminase (EC 3.5.1.2). Genes: hisH (B0D71_23345, A0A2S3VK34)
  5-[(5-phospho-1-deoxy-D-ribulos-1-ylimino)methylamino]-1-(5-phospho-beta-D-ribosyl)imidazole-4-carboxamide + L-glutamine = D-erythro-1-(imidazol-4-yl)glycerol 3-phosphate + 5-amino-1-(5-phospho-beta-D-ribosyl)imidazole-4-carboxamide + L-glutamate + H(+) [RHEA:24793]
  L-glutamine + H2O = L-glutamate + NH4(+) [RHEA:15889]
Step 6 of 9: imidazoleglycerol-phosphate dehydratase (EC 4.2.1.19). Genes: hisB (B0D71_23340, A0A2S3VJ73)
  D-erythro-1-(imidazol-4-yl)glycerol 3-phosphate = 3-(imidazol-4-yl)-2-oxopropyl phosphate + H2O [RHEA:11040]
Step 7 of 9: histidinol-phosphate transaminase (EC 2.6.1.9). Genes: hisC (B0D71_24055, A0A2S3VIZ8), hisC (B0D71_07055, A0A2S3VRS1)
  L-histidinol phosphate + 2-oxoglutarate = 3-(imidazol-4-yl)-2-oxopropyl phosphate + L-glutamate [RHEA:23744]
Step 9 of 9: histidinol dehydrogenase (EC 1.1.1.23). Genes: hisD (B0D71_07050, A0A2S3VRS2)
  L-histidinol + 2 NAD(+) + H2O = L-histidine + 2 NADH + 3 H(+) [RHEA:20641]

Not placed at a step:
Other members. Genes: hisZ (B0D71_24660, A0A2S3VHT3)
